Pathway: Sulfur relay system - Acetobacter persici
KEGG pathway aper04122
Organism: Acetobacter persici (Prokaryotes > Bacteria > Alphaproteobacteria > Acetobacter)
The steps and any description are KEGG's general ones. This genome's genes are matched to them by orthology.
Class: Genetic Information Processing > Folding, sorting and degradation

Interactions and regulation (reference wiring, genes placed by orthology):
  Key: -> activation, -| inhibition, => induced expression, =| repressed expression, --- binding, -+- dissociation, ..> indirect effect, -/- lost interaction, ... state change.
  A0U91_09100 [iscS] -> A0U91_02160 [TST]/A0U91_07585 [TST]
  A0U91_09100 [iscS] -> A0U91_00570 [tusA]
  A0U91_02740 [moaD] --- A0U91_05310 [moeB]
  A0U91_02740 [moaD] -> A0U91_02735 [MOCS2B]
  A0U91_09100 [iscS] -> A0U91_05310 [moeB]

Genes:
  A0U91_09100: cysteine desulfurase [K04487; EC 2.8.1.7]
  A0U91_02160: thiosulfate sulfurtransferase [K01011; EC 2.8.1.1, 2.8.1.2]
  A0U91_07585: thiosulfate sulfurtransferase [K01011; EC 2.8.1.1, 2.8.1.2]
  A0U91_00570: sulfurtransferase tusA [K04085; EC 2.8.1.-]
  A0U91_02735: molybdopterin synthase catalytic subunit [K03635; EC 2.8.1.12]
  A0U91_02740: molybdopterin synthase sulfur carrier subunit [K03636]
  A0U91_05310: adenylyltransferase [K21029; EC 2.7.7.80]
  moaC (A0U91_02030): cyclic pyranopterin monophosphate synthase accessory protein [K03637; EC 4.6.1.17]
  A0U91_12810: molybdenum cofactor biosynthesis protein [K03638; EC 2.7.7.75]
  A0U91_02670: thiamine biosynthesis protein ThiS [K03154]
